A KEGG organism pathway
Organism: Sandaracinus amylolyticus (Prokaryotes > Bacteria > Myxococcota > Sandaracinus)
Genes are placed on KEGG's reference pathway by orthology. The organism may not use every step.

## Reaction sequence 1
1. Pyruvate + Thiamin diphosphate => 2-(alpha-Hydroxyethyl)thiamine diphosphate. Pyruvate + Thiamin diphosphate <=> 2-(alpha-Hydroxyethyl)thiamine diphosphate + CO2 (R00014, EC 1.2.4.1). Catalysed by pyruvate dehydrogenase E1 component subunit alpha: DB32_000883, DB32_001914, DB32_005884; pyruvate dehydrogenase E1 component subunit beta: DB32_000882, DB32_001915.
2. 2-(alpha-Hydroxyethyl)thiamine diphosphate + Enzyme N6-(lipoyl)lysine <=> [Dihydrolipoyllysine-residue acetyltransferase] S-acetyldihydrolipoyllysine + Thiamin diphosphate (R03270, EC 1.2.4.1). Catalysed by pyruvate dehydrogenase E1 component subunit alpha: DB32_000883, DB32_001914, DB32_005884; pyruvate dehydrogenase E1 component subunit beta: DB32_000882, DB32_001915.
3. [Dihydrolipoyllysine-residue acetyltransferase] S-acetyldihydrolipoyllysine => Acetyl-CoA + Enzyme N6-(dihydrolipoyl)lysine. Acetyl-CoA + Enzyme N6-(dihydrolipoyl)lysine <=> CoA + [Dihydrolipoyllysine-residue acetyltransferase] S-acetyldihydrolipoyllysine (R02569, EC 2.3.1.12). Catalysed by pyruvate dehydrogenase E2 component (dihydrolipoyllysine-residue acetyltransferase): DB32_000881, DB32_001916.
  Alternative to steps 1-3: Pyruvate => Acetyl-CoA. Pyruvate + CoA + NAD+ <=> Acetyl-CoA + CO2 + NADH + H+ (R00209, EC 1.2.1.104). Catalysed by pyruvate dehydrogenase E1 component subunit alpha: DB32_000883, DB32_001914, DB32_005884; pyruvate dehydrogenase E1 component subunit beta: DB32_000882, DB32_001915; dihydrolipoyl dehydrogenase: DB32_005885; pyruvate dehydrogenase E2 component (dihydrolipoyllysine-residue acetyltransferase): DB32_000881, DB32_001916.
4. Enzyme N6-(dihydrolipoyl)lysine <=> Enzyme N6-(lipoyl)lysine. Enzyme N6-(dihydrolipoyl)lysine + NAD+ <=> Enzyme N6-(lipoyl)lysine + NADH + H+ (R07618, EC 1.8.1.4). Catalysed by dihydrolipoyl dehydrogenase: DB32_005885.

## Reaction sequence 2
1. Octanoyl-[acp] => [Lipoyl-carrier protein E2]-N6-octanoyl-L-lysine. Octanoyl-[acp] + Lipoyl-carrier protein E2 <=> [Lipoyl-carrier protein E2]-N6-octanoyl-L-lysine + Acyl-carrier protein (R12427, EC 2.3.1.181). Catalysed by lipoyl(octanoyl) transferase: DB32_005888.
2. [Lipoyl-carrier protein E2]-N6-octanoyl-L-lysine => Enzyme N6-(dihydrolipoyl)lysine. [Lipoyl-carrier protein E2]-N6-octanoyl-L-lysine + [Fe-S] cluster scaffold protein carrying a [4Fe-4S]2+ cluster + 2 S-Adenosyl-L-methionine + 2 Reduced [2Fe-2S] ferredoxin + 8 H+ <=> Enzyme N6-(dihydrolipoyl)lysine + [Fe-S] cluster scaffold protein + 2 Hydrogen sulfide + 4 Fe2+ + 2 L-Methionine + 2 5'-Deoxyadenosine + 2 Oxidized [2Fe-2S] ferredoxin (R12423, EC 2.8.1.8). Catalysed by lipoyl synthase: DB32_000888.
3. From the substrate of step 1: Octanoyl-[acp] => [Glycine cleavage system H]-N6-octanoyl-L-lysine. Octanoyl-[acp] + Glycine cleavage system H <=> [Glycine cleavage system H]-N6-octanoyl-L-lysine + Acyl-carrier protein (R12428, EC 2.3.1.181). Catalysed by lipoyl(octanoyl) transferase: DB32_005888.
4. [Glycine cleavage system H]-N6-octanoyl-L-lysine => Dihydrolipoylprotein. [Glycine cleavage system H]-N6-octanoyl-L-lysine + [Fe-S] cluster scaffold protein carrying a [4Fe-4S]2+ cluster + 2 S-Adenosyl-L-methionine + 2 Reduced [2Fe-2S] ferredoxin + 8 H+ <=> Dihydrolipoylprotein + [Fe-S] cluster scaffold protein + 2 Hydrogen sulfide + 4 Fe2+ + 2 L-Methionine + 2 5'-Deoxyadenosine + 2 Oxidized [2Fe-2S] ferredoxin (R12424, EC 2.8.1.8). Catalysed by lipoyl synthase: DB32_000888.

## Reaction sequence 3
1. Glycine + Lipoylprotein <=> [Protein]-S8-aminomethyldihydrolipoyllysine + CO2 (R03425, EC 1.4.4.2). Catalysed by glycine cleavage system P protein (glycine dehydrogenase) subunit 1: DB32_005158; glycine cleavage system P protein (glycine dehydrogenase) subunit 2: DB32_008691.
2. [Protein]-S8-aminomethyldihydrolipoyllysine + Tetrahydrofolate <=> Dihydrolipoylprotein + 5,10-Methylenetetrahydrofolate + Ammonia (R04125, EC 2.1.2.10). Catalysed by glycine cleavage system T protein (aminomethyltransferase): DB32_005156.
3. Dihydrolipoylprotein <=> Lipoylprotein. Dihydrolipoylprotein + NAD+ <=> Lipoylprotein + NADH + H+ (R03815, EC 1.8.1.4). Catalysed by dihydrolipoyl dehydrogenase: DB32_005885.
4. From the substrate of step 2: Glycine + Tetrahydrofolate => Ammonia + 5,10-Methylenetetrahydrofolate. Glycine + Tetrahydrofolate + NAD+ <=> 5,10-Methylenetetrahydrofolate + Ammonia + CO2 + NADH + H+ (R01221, EC 1.4.1.27). Catalysed by glycine cleavage system P protein (glycine dehydrogenase) subunit 1: DB32_005158; glycine cleavage system P protein (glycine dehydrogenase) subunit 2: DB32_008691; dihydrolipoyl dehydrogenase: DB32_005885; glycine cleavage system T protein (aminomethyltransferase): DB32_005156; glycine cleavage system H protein: DB32_005157.

## Further reactions
  2-Oxoglutarate + Thiamin diphosphate => 3-Carboxy-1-hydroxypropyl-ThPP. 2-Oxoglutarate + Thiamin diphosphate <=> 3-Carboxy-1-hydroxypropyl-ThPP + CO2 (R00621, EC 1.2.4.2). Catalysed by 2-oxoglutarate dehydrogenase E1 component: DB32_002724.
  3-Carboxy-1-hydroxypropyl-ThPP + Enzyme N6-(lipoyl)lysine <=> [Dihydrolipoyllysine-residue succinyltransferase] S-succinyldihydrolipoyllysine + Thiamin diphosphate (R03316, EC 1.2.4.2). Catalysed by 2-oxoglutarate dehydrogenase E1 component: DB32_002724.
  Links Thiamin diphosphate + 3-Methyl-2-oxobutanoic acid and 2-Methyl-1-hydroxypropyl-ThPP. 3-Methyl-2-oxobutanoic acid + Thiamin diphosphate <=> 2-Methyl-1-hydroxypropyl-ThPP + CO2 (R07599, EC 1.2.4.4). Catalysed by 2-oxoisovalerate dehydrogenase E1 component subunit alpha: DB32_007734; 2-oxoisovalerate dehydrogenase E1 component subunit beta: DB32_007733.
  Links 2-Methyl-1-hydroxypropyl-ThPP + Enzyme N6-(lipoyl)lysine and Thiamin diphosphate + [Dihydrolipoyllysine-residue (2-methylpropanoyl)transferase] S-(2-methylpropanoyl)dihydrolipoyllysine. 2-Methyl-1-hydroxypropyl-ThPP + Enzyme N6-(lipoyl)lysine <=> [Dihydrolipoyllysine-residue (2-methylpropanoyl)transferase] S-(2-methylpropanoyl)dihydrolipoyllysine + Thiamin diphosphate (R07600, EC 1.2.4.4). Catalysed by 2-oxoisovalerate dehydrogenase E1 component subunit alpha: DB32_007734; 2-oxoisovalerate dehydrogenase E1 component subunit beta: DB32_007733.
  Links Thiamin diphosphate + 4-Methyl-2-oxopentanoate and 3-Methyl-1-hydroxybutyl-ThPP. 4-Methyl-2-oxopentanoate + Thiamin diphosphate <=> 3-Methyl-1-hydroxybutyl-ThPP + CO2 (R07601, EC 1.2.4.4). Catalysed by 2-oxoisovalerate dehydrogenase E1 component subunit alpha: DB32_007734; 2-oxoisovalerate dehydrogenase E1 component subunit beta: DB32_007733.
  Links 3-Methyl-1-hydroxybutyl-ThPP + Enzyme N6-(lipoyl)lysine and Thiamin diphosphate + [Dihydrolipoyllysine-residue (2-methylpropanoyl)transferase] S-(3-methylbutanoyl)dihydrolipoyllysine. 3-Methyl-1-hydroxybutyl-ThPP + Enzyme N6-(lipoyl)lysine <=> [Dihydrolipoyllysine-residue (2-methylpropanoyl)transferase] S-(3-methylbutanoyl)dihydrolipoyllysine + Thiamin diphosphate (R07602, EC 1.2.4.4). Catalysed by 2-oxoisovalerate dehydrogenase E1 component subunit alpha: DB32_007734; 2-oxoisovalerate dehydrogenase E1 component subunit beta: DB32_007733.
  Links Thiamin diphosphate + (S)-3-Methyl-2-oxopentanoic acid and 2-Methyl-1-hydroxybutyl-ThPP. (S)-3-Methyl-2-oxopentanoic acid + Thiamin diphosphate <=> 2-Methyl-1-hydroxybutyl-ThPP + CO2 (R07603, EC 1.2.4.4). Catalysed by 2-oxoisovalerate dehydrogenase E1 component subunit alpha: DB32_007734; 2-oxoisovalerate dehydrogenase E1 component subunit beta: DB32_007733.
  Links 2-Methyl-1-hydroxybutyl-ThPP + Enzyme N6-(lipoyl)lysine and Thiamin diphosphate + [Dihydrolipoyllysine-residue (2-methylpropanoyl)transferase] S-(2-methylbutanoyl)dihydrolipoyllysine. 2-Methyl-1-hydroxybutyl-ThPP + Enzyme N6-(lipoyl)lysine <=> [Dihydrolipoyllysine-residue (2-methylpropanoyl)transferase] S-(2-methylbutanoyl)dihydrolipoyllysine + Thiamin diphosphate (R07604, EC 1.2.4.4). Catalysed by 2-oxoisovalerate dehydrogenase E1 component subunit alpha: DB32_007734; 2-oxoisovalerate dehydrogenase E1 component subunit beta: DB32_007733.
  [Dihydrolipoyllysine-residue succinyltransferase] S-glutaryldihydrolipoyllysine => Enzyme N6-(dihydrolipoyl)lysine + Glutaryl-CoA. Glutaryl-CoA + Enzyme N6-(dihydrolipoyl)lysine <=> CoA + [Dihydrolipoyllysine-residue succinyltransferase] S-glutaryldihydrolipoyllysine (R02571, EC 2.3.1.61). Catalysed by 2-oxoglutarate dehydrogenase E2 component (dihydrolipoamide succinyltransferase): DB32_002010.
  [Dihydrolipoyllysine-residue succinyltransferase] S-succinyldihydrolipoyllysine => Succinyl-CoA + Enzyme N6-(dihydrolipoyl)lysine. Succinyl-CoA + Enzyme N6-(dihydrolipoyl)lysine <=> CoA + [Dihydrolipoyllysine-residue succinyltransferase] S-succinyldihydrolipoyllysine (R02570, EC 2.3.1.61). Catalysed by 2-oxoglutarate dehydrogenase E2 component (dihydrolipoamide succinyltransferase): DB32_002010.

This pathway is Lipoic acid metabolism - Sandaracinus amylolyticus.
KEGG pathway samy00785
Class: Metabolism > Metabolism of cofactors and vitamins

## Modules complete in this genome
  Glycine cleavage system (M00621)
  Pyruvate oxidation, pyruvate => acetyl-CoA (M00307)
  Lipoic acid biosynthesis, plants and bacteria, octanoyl-ACP => dihydrolipoyl-E2/H (M00881)
